Flagellar assembly - Pseudomonas promysalinigenes
KEGG pathway pprg02040
Organism: Pseudomonas promysalinigenes (Prokaryotes > Bacteria > other Gammaproteobacteria > Pseudomonas)
Projected from a reference pathway through KEGG orthologs, so not all of it need apply to this organism.
Only part of this genome's gene assignments is listed here.
Class: Cellular Processes > Cell motility

## Genes
  flgA (HU725_016125): flagellar basal body P-ring formation protein FlgA [K02386]
  flgB (HU725_016110): flagellar basal body rod protein FlgB [K02387]
  flgC (HU725_016105): flagellar basal body rod protein FlgC [K02388]
  flgD (HU725_016100): flagellar hook assembly protein FlgD [K02389]
  flgE (HU725_016095): flagellar hook protein FlgE [K02390]
  HU725_016085: flagellar basal body rod protein FlgF [K02391]
  flgG (HU725_016080): flagellar basal-body rod protein FlgG [K02392]
  flgH (HU725_016075): flagellar basal body L-ring protein FlgH [K02393]
  HU725_016070: flagellar basal body P-ring protein FlgI [K02394]
  flgJ (HU725_016065): flagellar assembly peptidoglycan hydrolase FlgJ [K02395]
  flgK (HU725_016060): flagellar hook-associated protein FlgK [K02396]
  HU725_016055: flagellar hook-associated protein 3 [K02397]
  flgM (HU725_016130): flagellar biosynthesis anti-sigma factor FlgM [K02398]
  HU725_016135: flagellar protein FlgN [K02399]
  flhA (HU725_015885): flagellar biosynthesis protein FlhA [K02400]
  flhB (HU725_015890): flagellar biosynthesis protein FlhB [K02401]
  HU725_015870: RNA polymerase sigma factor FliA [K02405]
  HU725_016015: flagellin FliC [K02406]
  fliD (HU725_016005): flagellar filament capping protein FliD [K02407]
  fliE (HU725_015975): flagellar hook-basal body complex protein FliE [K02408]
  fliF (HU725_015970): flagellar M-ring protein FliF [K02409]
  fliG (HU725_015965): flagellar motor switch protein FliG [K02410]
  fliH (HU725_015960): flagellar assembly protein FliH [K02411]
  fliI (HU725_015955): flagellar protein export ATPase FliI [K02412; EC 7.4.2.8]
  fliJ (HU725_015950): flagella biosynthesis chaperone FliJ [K02413]
  HU725_015930: flagellar hook-length control protein FliK [K02414]
  fliL (HU725_015925): flagellar basal body-associated protein FliL [K02415]
  fliL (HU725_022035): flagellar basal body-associated protein FliL [K02415]
  fliM (HU725_015920): flagellar motor switch protein FliM [K02416]
  fliN (HU725_015915): flagellar motor switch protein FliN [K02417]
  fliO (HU725_015910): flagellar biosynthetic protein FliO [K02418]
  fliP (HU725_015905): flagellar type III secretion system pore protein FliP [K02419]
  fliQ (HU725_015900): flagellar biosynthesis protein FliQ [K02420]
  fliR (HU725_015895): flagellar type III secretion system protein FliR [K02421]
  fliS (HU725_016000): flagellar export chaperone FliS [K02422]
  HU725_015995: flagellar protein FliT [K02423]
  tcyJ (HU725_001035): cystine ABC transporter substrate-binding protein [K02424]
  HU725_021780: transporter substrate-binding domain-containing protein [K02424]
  HU725_015845: flagellar motor protein [K02556]
  motA (HU725_020540): flagellar motor stator protein MotA [K02556]
  motD (HU725_015840): flagellar motor protein MotD [K02557]
  motB (HU725_020535): flagellar motor protein MotB [K02557]
  rpoD (HU725_001935): RNA polymerase primary sigma factor [K03086]
  HU725_018415: RNA polymerase factor sigma-54 [K03092]
  fleQ (HU725_015990): transcriptional regulator FleQ [K10941]
  HU725_015980: sigma-54 dependent transcriptional regulator [K10943]
  HU725_005185: OmpA family protein [K21218]
